Cellular respiration > tricarboxylic acid cycle > succinate dehydrogenase complex > components > component SDH6
Solanum lycopersicum, MapMan bin assignment (MapMan store resource 539)

Identifier: 2.3.6.1.6
Parent bin: Cellular respiration > tricarboxylic acid cycle > succinate dehydrogenase complex > components

Genes assigned to this bin (2):
- LOC101258822 (succinate dehydrogenase subunit 6, mitochondrial)
- LOC101262925 (succinate dehydrogenase subunit 6, mitochondrial)
